Organism: Promicromonospora sukumoe. Proteins placed by automatic annotation (unreviewed entries).

Sub-pathway: FAD from FMN
Step 1 of 1: FAD synthase (EC 2.7.7.2); riboflavin kinase (EC 2.7.1.26). Genes: FHX71_000819 (A0A7W3PCU0)
  FMN + ATP + H(+) = FAD + diphosphate [RHEA:17237]
  riboflavin + ATP = FMN + ADP + H(+) [RHEA:14357]

Pathway: FAD biosynthesis (cofactor biosynthesis) in Promicromonospora sukumoe.
